Acylcarnitine 17-Methylicosanoylcarnitine (SMP0123711, PW125167)

Organism: Homo sapiens
Category: Metabolite Pathway / Metabolic

Description:
17-Methylicosanoylcarnitine is an acylcarnitine. The general role of acylcarnitines is to transport acyl-groups, organic acids and fatty acids, from the cytoplasm into the mitochondria so that they can be broken down to produce energy. As part of this process, 17-methylicosanoic acid is first transported into the cell via the long-chain fatty acid transport protein 1 (FATP1). Once inside the cell it undergoes a reaction to form an acyl-CoA derivative called 17-methylicosanoyl-CoA. This reaction is facilitated by the long-chain fatty-acid CoA ligase 1 protein, which adds a CoA moiety to appropriate acyl groups. Many acyl-CoA groups will then further react with other zwitterionic compounds such as carnitine (to form acylcarnitines) and amino acids (to form acyl amides). The carnitine needed to form acylcarnitines inside the cell is transported into the cell by the organic cation/carnitine transporter 2. In forming an acylcarnitine derivative, 17-methylicosanoyl-CoA reacts with L-carnitine to form 17-methylicosanoylcarnitine. This reaction is catalyzed by carnitine O-palmitoyltransferase. This enzyme resides in the mitochondrial outer membrane. While this reaction takes place, the 17-methylicosanoylcarnitine is moved into the mitochondrial intermembrane space. Following the reaction, the newly synthesized acylcarnitine is transported into the mitochondrial matrix by a mitochondrial carnitine/acylcarnitine carrier protein found in the mitochondrial inner membrane. Once in the matrix, 17-methylicosanoylcarnitine can react with the carnitine O-palmitoyltransferase 2 enzyme found in the mitochondrial inner membrane to once again form 17-methylicosanoyl-CoA and L-carnitine. 17-Methylicosanoyl-CoA then enters into the mitochondrial beta-oxidation pathway to form aceytl-CoA. Acetyl-CoA can go on to enter the TCA cycle, or it can react with L-carnitine to form L-acetylcarnitine in a reaction catalyzed by Carnitine O-acetyltransferase. This reaction can occur in both directions, and L-acetylcarnitine and CoA can react to form acetyl-CoA and L-carnitine in certain circumstances. Finally, acetyl-CoA in the cytosol can be catalyzed by acetyl-CoA carboxylase 1 to form malonyl-CoA, which inhibits the action of carnitine O-palmitoyltransferase 1, thereby preventing 17-methylicosanoylcarnitine from forming and thereby preventing it from being transported into the mitochondria.

Proteins:
Carnitine O-palmitoyltransferase 1, liver isoform (CPT1A, P50416); Long-chain fatty acid transport protein 1 (SLC27A1, Q6PCB7); Mitochondrial carnitine/acylcarnitine carrier protein (SLC25A20, O43772); Long-chain-fatty-acid--CoA ligase 1 (ACSL1, P33121); Acetyl-CoA carboxylase 1 (ACACA, Q13085); Malonyl-CoA decarboxylase, mitochondrial (MLYCD, O95822); Carnitine O-palmitoyltransferase 2, mitochondrial (CPT2, P23786); Carnitine O-acetyltransferase (CRAT, P43155); Transporter

Genes in the diagram:
SLC22A5

Compounds and other labels in the diagram:
Acetyl-CoA; Adenosine monophosphate; Adenosine triphosphate; Biotin; Carbon dioxide; Coenzyme A; Fatty Acids; L-Acetylcarnitine; L-Carnitine; Magnesium; Malonyl-CoA; Manganese; Pyrophosphate

Reactions among these elements:
1. Malonyl-CoA => Acetyl-CoA + Carbon dioxide; catalyst: Malonyl-CoA decarboxylase, mitochondrial (MLYCD)
2. Acetyl-CoA + L-Carnitine <=> L-Acetylcarnitine + Coenzyme A; catalyst: Carnitine O-acetyltransferase (CRAT)
3. L-Acetylcarnitine + L-Carnitine => Acetyl-CoA + Coenzyme A; catalyst: Carnitine O-acetyltransferase (CRAT)
4. Acetyl-CoA => Malonyl-CoA; catalyst: Acetyl-CoA carboxylase 1 (ACACA)

References:
PMID 1607358, PMID 8584017, PMID 14702039, PMID 12189492, PMID 7892212